Organism: Nocardioides agri. Proteins placed by automatic annotation (unreviewed entries).

Other members. Genes: GON03_06105 (A0A6L6XP76)

Pathway: phytoene biosynthesis (carotenoid biosynthesis) in Nocardioides agri.
